7,8-dihydroneopterin triphosphate biosynthesis in Ruminiclostridium sufflavum DSM 19573

Class: Cofactor biosynthesis. Proteins placed by automatic annotation (unreviewed entries).

Sub-pathway: 7,8-dihydroneopterin triphosphate from GTP
Step 1 of 1: GTP cyclohydrolase I (EC 3.5.4.16). Genes: folE (LY28_02504, A0A318Y556)
  GTP + H2O = 7,8-dihydroneopterin 3'-triphosphate + formate + H(+) [RHEA:17473]
